MapMan bin: Vesicle trafficking > endomembrane trafficking > ESCRT (Endosomal Sorting Complex Required for Transport) complexes > VPS4-VTA1 ESCRT-disassembly complex
Species: Chondrus crispus
Database: MapMan bin assignment (Mercator4 X4, Ensembl Plants 39)
Identifier: 22.6.4.4
Parent bin: Vesicle trafficking > endomembrane trafficking > ESCRT (Endosomal Sorting Complex Required for Transport) complexes
Child terms with annotated genes: Vesicle trafficking > endomembrane trafficking > ESCRT (Endosomal Sorting Complex Required for Transport) complexes > VPS4-VTA1 ESCRT-disassembly complex > VPS4/SKD1 ATPase component (2); Vesicle trafficking > endomembrane trafficking > ESCRT (Endosomal Sorting Complex Required for Transport) complexes > VPS4-VTA1 ESCRT-disassembly complex > VTA1 regulator component (1)

Vesicle trafficking > endomembrane trafficking > ESCRT (Endosomal Sorting Complex Required for Transport) complexes > VPS4-VTA1 ESCRT-disassembly complex > VPS4/SKD1 ATPase component (2):
CHC_T00006748001, CHC_T00008459001

Vesicle trafficking > endomembrane trafficking > ESCRT (Endosomal Sorting Complex Required for Transport) complexes > VPS4-VTA1 ESCRT-disassembly complex > VTA1 regulator component (1):
- CHC_T00003463001 (hypothetical protein)
